Organism: Daucus carota
Source: MapMan bin assignment (PLAZA 5.0)

Genes assigned to this bin (3):
- DCAR_014319
- DCAR_014738
- DCAR_032125

MapMan bin: Lipid metabolism > glycerolipid biosynthesis > phosphatidylcholine > choline homeostasis > choline kinase
Identifier: 5.2.5.5.2
Parent bin: Lipid metabolism > glycerolipid biosynthesis > phosphatidylcholine > choline homeostasis
